Vitamin B6 metabolism - Archaeoglobus veneficus
KEGG pathway ave00750
Organism: Archaeoglobus veneficus (Prokaryotes > Archaea > Methanobacteriota > Archaeoglobus)
The steps and any description are KEGG's general ones. This genome's genes are matched to them by orthology.
Class: Metabolism > Metabolism of cofactors and vitamins

Reactions:
  D-Ribose 5-phosphate + D-Glyceraldehyde 3-phosphate + L-Glutamine => Pyridoxal phosphate. D-Ribose 5-phosphate + D-Glyceraldehyde 3-phosphate + L-Glutamine <=> Pyridoxal phosphate + L-Glutamate + 3 H2O + Orthophosphate (R10089, EC 4.3.3.6). Catalysed by pyridoxal 5'-phosphate synthase pdxS subunit: Arcve_0514; pyridoxal 5'-phosphate synthase pdxT subunit: Arcve_0513.
  O-Phospho-4-hydroxy-L-threonine => 4-Hydroxy-L-threonine. O-Phospho-4-hydroxy-L-threonine + H2O <=> 4-Hydroxy-L-threonine + Orthophosphate (R05086, EC 4.2.3.1). Catalysed by threonine synthase: Arcve_0083.

Modules complete in this genome:
  Pyridoxal phosphate biosynthesis, R5P + glyceraldehyde-3P + glutamine => pyridoxal-P (M00916)
